Chromatin organisation > post-translational histone modification > PRC1 bifunctional histone ubiquitination and methylation reader complex > core components
Olea europaea, MapMan bin assignment (PLAZA 5.0)

Identifier: 12.3.6.1
Parent bin: Chromatin organisation > post-translational histone modification > PRC1 bifunctional histone ubiquitination and methylation reader complex
Child terms with annotated genes: Chromatin organisation > post-translational histone modification > PRC1 bifunctional histone ubiquitination and methylation reader complex > core components > modification writer component BMI1 (7); Chromatin organisation > post-translational histone modification > PRC1 bifunctional histone ubiquitination and methylation reader complex > core components > modification writer component RING1 (2); Chromatin organisation > post-translational histone modification > PRC1 bifunctional histone ubiquitination and methylation reader complex > core components > regulatory component EMF1 (3); Chromatin organisation > post-translational histone modification > PRC1 bifunctional histone ubiquitination and methylation reader complex > core components > modification reader component LHP1 (5); Chromatin organisation > post-translational histone modification > PRC1 bifunctional histone ubiquitination and methylation reader complex > core components > LHP1-regulatory component ELP1 (1)

Chromatin organisation > post-translational histone modification > PRC1 bifunctional histone ubiquitination and methylation reader complex > core components > modification writer component BMI1 (7):
Oeu027026.1 Oeu053383.1 Oeu018169.2 Oeu010129.1 Oeu002282.1 Oeu058806.1 Oeu025797.2

Chromatin organisation > post-translational histone modification > PRC1 bifunctional histone ubiquitination and methylation reader complex > core components > modification writer component RING1 (2):
- Oeu056099.1
- Oeu032471.1

Chromatin organisation > post-translational histone modification > PRC1 bifunctional histone ubiquitination and methylation reader complex > core components > regulatory component EMF1 (3):
Oeu031555.1, Oeu012193.1, Oeu015740.1

Chromatin organisation > post-translational histone modification > PRC1 bifunctional histone ubiquitination and methylation reader complex > core components > modification reader component LHP1 (5):
- Oeu034882.1
- Oeu024948.1
- Oeu045633.2
- Oeu032776.1
- Oeu020240.1

Chromatin organisation > post-translational histone modification > PRC1 bifunctional histone ubiquitination and methylation reader complex > core components > LHP1-regulatory component ELP1 (1):
Oeu031929.1
